Type V secretion system in Polyangium aurulentum SDU3-1

Genome GCF_005144635.2 (Myxococcota); 1 of 4 orthologous groups present.

- TamB, Autotransporter translocation and assembly protein TamB (COG2911): E8A73_RS29475 (WP_136917858.1, 1475 aa), E8A73_RS44060 (WP_136922095.1, 1647 aa)
Not found in this genome: FhaC (COG2831), Hia (COG5295), EstA (COG5571)
